Organism: Oryza sativa Kitaake
Source: MapMan bin assignment (PLAZA 5.0)

Genes assigned to this bin (1):
- OsKitaake04g310300

MapMan bin: Protein modification > lipidation > glycophosphatidylinositol (GPI) anchor addition > GPI pre-assembly > N-acetylglucosaminyl-phosphatidylinositol de-N-acetylase (PIG-L)
Identifier: 18.3.4.1.2
Parent bin: Protein modification > lipidation > glycophosphatidylinositol (GPI) anchor addition > GPI pre-assembly
